Regulon: Sobic.009G036500 targets
Species: Sorghum bicolor
Database: PlantRegMap
Method: promoter scan with the factor's binding motif, no further support

Genes with the motif in their promoter (799):
Sobic.001G001900, Sobic.001G004550, Sobic.001G011300, Sobic.001G012400, Sobic.001G012500, Sobic.001G021900, Sobic.001G025201, Sobic.001G028301, Sobic.001G034700, Sobic.001G037400, Sobic.001G052000, Sobic.001G054050, Sobic.001G054700, Sobic.001G054800, Sobic.001G057700, Sobic.001G057800, Sobic.001G062900, Sobic.001G072550, Sobic.001G078900, Sobic.001G081450, Sobic.001G084700, Sobic.001G096450, Sobic.001G099400, Sobic.001G109700, Sobic.001G125500,
Sobic.001G134000, Sobic.001G139850, Sobic.001G150000, Sobic.001G151700, Sobic.001G151800, Sobic.001G154900, Sobic.001G163300, Sobic.001G172050, Sobic.001G173300, Sobic.001G177900, Sobic.001G178100, Sobic.001G178200, Sobic.001G180600, Sobic.001G194000, Sobic.001G194401, Sobic.001G196950, Sobic.001G200700, Sobic.001G205700, Sobic.001G206900, Sobic.001G229100, Sobic.001G231000, Sobic.001G231700, Sobic.001G236700, Sobic.001G242500, Sobic.001G245000,
Sobic.001G245500, Sobic.001G252800, Sobic.001G260400, Sobic.001G261557, Sobic.001G261900, Sobic.001G273875, Sobic.001G278000, Sobic.001G284200, Sobic.001G284300, Sobic.001G286500, Sobic.001G288000, Sobic.001G288900, Sobic.001G300800, Sobic.001G312700, Sobic.001G313301, Sobic.001G322200, Sobic.001G323200, Sobic.001G323600, Sobic.001G324100, Sobic.001G325600, Sobic.001G326500, Sobic.001G330200, Sobic.001G331200, Sobic.001G334501, Sobic.001G344800,
Sobic.001G345600, Sobic.001G345700, Sobic.001G345800, Sobic.001G348100, Sobic.001G350900, Sobic.001G353501, Sobic.001G363400, Sobic.001G365700, Sobic.001G369000, Sobic.001G370100, Sobic.001G372100, Sobic.001G392700, Sobic.001G398000, Sobic.001G402050, Sobic.001G403400, Sobic.001G428900, Sobic.001G431200, Sobic.001G434200, Sobic.001G437801, Sobic.001G441100, Sobic.001G441700, Sobic.001G452300, Sobic.001G463500, Sobic.001G484100, Sobic.001G484400,
Sobic.001G495500, Sobic.001G502900, Sobic.001G510800, Sobic.001G512000, Sobic.001G515400, Sobic.001G519300, Sobic.001G521600, Sobic.001G524100, Sobic.001G525500, Sobic.001G528350, Sobic.001G535500, Sobic.001G535600, Sobic.001G540400, Sobic.001G540900, Sobic.001G541000, Sobic.001G543200, Sobic.002G010000, Sobic.002G013200, Sobic.002G020400, Sobic.002G020700, Sobic.002G024650, Sobic.002G026700, Sobic.002G029500, Sobic.002G035500, Sobic.002G036400,
Sobic.002G039700, Sobic.002G049000, Sobic.002G051900, Sobic.002G056300, Sobic.002G058100, Sobic.002G059800, Sobic.002G061666, Sobic.002G073400, Sobic.002G074800, Sobic.002G076600, Sobic.002G077700, Sobic.002G084200, Sobic.002G085100, Sobic.002G085300, Sobic.002G101200, Sobic.002G104050, Sobic.002G114800, Sobic.002G116900, Sobic.002G117700, Sobic.002G120900, Sobic.002G123900, Sobic.002G126600, Sobic.002G128000, Sobic.002G128200, Sobic.002G131100,
Sobic.002G133100, Sobic.002G134400, Sobic.002G137601, Sobic.002G138500, Sobic.002G143900, Sobic.002G145000, Sobic.002G145101, Sobic.002G155301, Sobic.002G172200, Sobic.002G174100, Sobic.002G175300, Sobic.002G184400, Sobic.002G187801, Sobic.002G189600, Sobic.002G190900, Sobic.002G201700, Sobic.002G201950, Sobic.002G202300, Sobic.002G209100, Sobic.002G212400, Sobic.002G222900, Sobic.002G223000, Sobic.002G223550, Sobic.002G229500, Sobic.002G238800,
Sobic.002G238900, Sobic.002G240100, Sobic.002G242600, Sobic.002G244500, Sobic.002G244600, Sobic.002G251900, Sobic.002G257100, Sobic.002G258300, Sobic.002G258800, Sobic.002G259000, Sobic.002G260700, Sobic.002G262800, Sobic.002G264000, Sobic.002G268100, Sobic.002G272600, Sobic.002G273300, Sobic.002G276100, Sobic.002G277100, Sobic.002G277500, Sobic.002G286632, Sobic.002G288500, Sobic.002G289300, Sobic.002G289601, Sobic.002G292200, Sobic.002G293100,
Sobic.002G298600, Sobic.002G303600, Sobic.002G305600, Sobic.002G308600, Sobic.002G309600, Sobic.002G310800, Sobic.002G311100, Sobic.002G311700, Sobic.002G313900, Sobic.002G322350, Sobic.002G329500, Sobic.002G330000, Sobic.002G332100, Sobic.002G333400, Sobic.002G337100, Sobic.002G338000, Sobic.002G338400, Sobic.002G347800, Sobic.002G347850, Sobic.002G357950, Sobic.002G365300, Sobic.002G365600, Sobic.002G367850, Sobic.002G367900, Sobic.002G368000,
Sobic.002G369500, Sobic.002G370100, Sobic.002G370400, Sobic.002G371500, Sobic.002G374650, Sobic.002G379932, Sobic.002G381400, Sobic.002G391300, Sobic.002G403200, Sobic.002G405500, Sobic.002G407900, Sobic.002G414000, Sobic.002G414600, Sobic.002G420500, Sobic.002G421200, Sobic.003G008000, Sobic.003G013100, Sobic.003G015800, Sobic.003G024900, Sobic.003G031500, Sobic.003G033600, Sobic.003G040700, Sobic.003G043900, Sobic.003G049200, Sobic.003G051900,
Sobic.003G055500, Sobic.003G056500, Sobic.003G057650, Sobic.003G057700, Sobic.003G083300, Sobic.003G100100, Sobic.003G102500, Sobic.003G104100, Sobic.003G104200, Sobic.003G109000, Sobic.003G110200, Sobic.003G111600, Sobic.003G122500, Sobic.003G124750, Sobic.003G128600, Sobic.003G128700, Sobic.003G137766, Sobic.003G139600, Sobic.003G143401, Sobic.003G146800, Sobic.003G153900, Sobic.003G179700, Sobic.003G181400, Sobic.003G184765, Sobic.003G186500,
Sobic.003G198150, Sobic.003G198850, Sobic.003G198900, Sobic.003G224000, Sobic.003G238200, Sobic.003G241500, Sobic.003G245500, Sobic.003G246000, Sobic.003G252300, Sobic.003G253500, Sobic.003G254300, Sobic.003G262650, Sobic.003G263100, Sobic.003G266600, Sobic.003G266900, Sobic.003G270800, Sobic.003G275800, Sobic.003G299800, Sobic.003G322466, Sobic.003G327300, Sobic.003G330000, Sobic.003G332000, Sobic.003G332401, Sobic.003G336600, Sobic.003G337400,
Sobic.003G341700, Sobic.003G342000, Sobic.003G347800, Sobic.003G347900, Sobic.003G349600, Sobic.003G358200, Sobic.003G368000, Sobic.003G374850, Sobic.003G384800, Sobic.003G385600, Sobic.003G392550, Sobic.003G397600, Sobic.003G401400, Sobic.003G402600, Sobic.003G404050, Sobic.003G411900, Sobic.003G412500, Sobic.003G430900, Sobic.003G433750, Sobic.003G434100, Sobic.003G437001, Sobic.003G438800, Sobic.003G443300, Sobic.003G444600, Sobic.003G445100,
Sobic.003G445800, Sobic.004G004300, Sobic.004G007400, Sobic.004G013800, Sobic.004G014500, Sobic.004G015550, Sobic.004G016000, Sobic.004G016500, Sobic.004G017900, Sobic.004G022900, Sobic.004G023600, Sobic.004G025500, Sobic.004G042100, Sobic.004G056201, Sobic.004G061500, Sobic.004G066800, Sobic.004G068300, Sobic.004G072950, Sobic.004G076100, Sobic.004G082101, Sobic.004G082151, Sobic.004G083200, Sobic.004G092000, Sobic.004G092800, Sobic.004G095400,
Sobic.004G096300, Sobic.004G101300, Sobic.004G104400, Sobic.004G107800, Sobic.004G108600, Sobic.004G115900, Sobic.004G116100, Sobic.004G116200, Sobic.004G126500, Sobic.004G131600, Sobic.004G144200, Sobic.004G145500, Sobic.004G149200, Sobic.004G158400, Sobic.004G168300, Sobic.004G168366, Sobic.004G171400, Sobic.004G173200, Sobic.004G176900, Sobic.004G176950, Sobic.004G181200, Sobic.004G189800, Sobic.004G195000, Sobic.004G203000, Sobic.004G211800,
Sobic.004G212000, Sobic.004G217600, Sobic.004G220500, Sobic.004G221600, Sobic.004G224733, Sobic.004G227500, Sobic.004G234100, Sobic.004G234300, Sobic.004G237200, Sobic.004G239500, Sobic.004G247000, Sobic.004G247650, Sobic.004G253400, Sobic.004G259200, Sobic.004G260900, Sobic.004G261800, Sobic.004G267500, Sobic.004G283500, Sobic.004G286100, Sobic.004G288000, Sobic.004G288100, Sobic.004G288600, Sobic.004G289400, Sobic.004G290000, Sobic.004G292866,
Sobic.004G296500, Sobic.004G304000, Sobic.004G308100, Sobic.004G313100, Sobic.004G314300, Sobic.004G316500, Sobic.004G320000, Sobic.004G325100, Sobic.004G330700, Sobic.004G332300, Sobic.004G332600, Sobic.004G346300, Sobic.004G348000, Sobic.004G352600, Sobic.004G353200, Sobic.004G353300, Sobic.004G356200, Sobic.004G356500, Sobic.004G356600, Sobic.004G358400, Sobic.005G001700, Sobic.005G001800, Sobic.005G009200, Sobic.005G009300, Sobic.005G016800,
Sobic.005G016900, Sobic.005G021950, Sobic.005G026300, Sobic.005G028200, Sobic.005G028300, Sobic.005G028400, Sobic.005G029900, Sobic.005G039350, Sobic.005G039800, Sobic.005G040500, Sobic.005G042400, Sobic.005G050700, Sobic.005G053200, Sobic.005G053900, Sobic.005G061200, Sobic.005G064200, Sobic.005G069500, Sobic.005G074300, Sobic.005G079025, Sobic.005G079500, Sobic.005G084800, Sobic.005G084850, Sobic.005G089500, Sobic.005G091100, Sobic.005G094900,
Sobic.005G100250, Sobic.005G105850, Sobic.005G106800, Sobic.005G110433, Sobic.005G110517, Sobic.005G110800, Sobic.005G113300, Sobic.005G133166, Sobic.005G139075, Sobic.005G139150, Sobic.005G139225, Sobic.005G144201, Sobic.005G145201, Sobic.005G145900, Sobic.005G147500, Sobic.005G156100, Sobic.005G162100, Sobic.005G163600, Sobic.005G165700, Sobic.005G167700, Sobic.005G169600, Sobic.005G170300, Sobic.005G173100, Sobic.005G174750, Sobic.005G176300,
Sobic.005G178800, Sobic.005G179100, Sobic.005G180700, Sobic.005G181400, Sobic.005G181900, Sobic.005G182100, Sobic.005G190700, Sobic.005G195800, Sobic.005G197100, Sobic.005G197500, Sobic.005G197600, Sobic.005G198800, Sobic.005G205000, Sobic.005G209400, Sobic.005G213100, Sobic.005G213400, Sobic.005G230200, Sobic.005G230300, Sobic.006G004800, Sobic.006G010100, Sobic.006G013700, Sobic.006G025300, Sobic.006G031100, Sobic.006G036900, Sobic.006G045100,
Sobic.006G048400, Sobic.006G048500, Sobic.006G056900, Sobic.006G062600, Sobic.006G062900, Sobic.006G067100, Sobic.006G068200, Sobic.006G076400, Sobic.006G076601, Sobic.006G081600, Sobic.006G084400, Sobic.006G084600, Sobic.006G112200, Sobic.006G113700, Sobic.006G120500, Sobic.006G123400, Sobic.006G159300, Sobic.006G164650, Sobic.006G170000, Sobic.006G188100, Sobic.006G190900, Sobic.006G191800, Sobic.006G198800, Sobic.006G199800, Sobic.006G206200,
Sobic.006G210266, Sobic.006G210300, Sobic.006G230900, Sobic.006G242900, Sobic.006G257600, Sobic.006G266800, Sobic.006G274866, Sobic.006G276533, Sobic.006G277550, Sobic.006G278100, Sobic.006G279600, Sobic.006G280300, Sobic.007G002500, Sobic.007G004600, Sobic.007G010550, Sobic.007G025600, Sobic.007G032000, Sobic.007G033800, Sobic.007G033900, Sobic.007G035900, Sobic.007G036600, Sobic.007G036700, Sobic.007G039700, Sobic.007G039856, Sobic.007G039870,
Sobic.007G040150, Sobic.007G040200, Sobic.007G040301, Sobic.007G043000, Sobic.007G051700, Sobic.007G055000, Sobic.007G060700, Sobic.007G069600, Sobic.007G071200, Sobic.007G078100, Sobic.007G078400, Sobic.007G087700, Sobic.007G089300, Sobic.007G094000, Sobic.007G095100, Sobic.007G095300, Sobic.007G095333, Sobic.007G101800, Sobic.007G103500, Sobic.007G112100, Sobic.007G114600, Sobic.007G118400, Sobic.007G120700, Sobic.007G120800, Sobic.007G125300,
Sobic.007G126900, Sobic.007G128100, Sobic.007G131000, Sobic.007G135800, Sobic.007G137900, Sobic.007G138900, Sobic.007G139900, Sobic.007G140800, Sobic.007G141500, Sobic.007G143400, Sobic.007G148600, Sobic.007G149400, Sobic.007G149750, Sobic.007G154500, Sobic.007G165000, Sobic.007G166200, Sobic.007G176900, Sobic.007G177100, Sobic.007G180300, Sobic.007G200000, Sobic.007G201800, Sobic.007G202800, Sobic.007G207800, Sobic.007G208500, Sobic.007G210801,
Sobic.007G211300, Sobic.007G222900, Sobic.007G226100, Sobic.008G004300, Sobic.008G007300, Sobic.008G013000, Sobic.008G013700, Sobic.008G014900, Sobic.008G022300, Sobic.008G023000, Sobic.008G023200, Sobic.008G032100, Sobic.008G033000, Sobic.008G033350, Sobic.008G034400, Sobic.008G035501, Sobic.008G040201, Sobic.008G043800, Sobic.008G045600, Sobic.008G047000, Sobic.008G049701, Sobic.008G050400, Sobic.008G052200, Sobic.008G062200, Sobic.008G063500,
Sobic.008G069300, Sobic.008G072700, Sobic.008G078100, Sobic.008G078900, Sobic.008G088845, Sobic.008G090600, Sobic.008G097966, Sobic.008G099600, Sobic.008G101500, Sobic.008G109700, Sobic.008G110300, Sobic.008G112300, Sobic.008G116100, Sobic.008G122600, Sobic.008G124900, Sobic.008G125501, Sobic.008G126100, Sobic.008G128900, Sobic.008G131601, Sobic.008G139700, Sobic.008G144000, Sobic.008G147101, Sobic.008G156800, Sobic.008G159100, Sobic.008G165401,
Sobic.008G171400, Sobic.008G173300, Sobic.008G173900, Sobic.008G179600, Sobic.008G179700, Sobic.008G180400, Sobic.008G181000, Sobic.008G184000, Sobic.009G000700, Sobic.009G002800, Sobic.009G005000, Sobic.009G008100, Sobic.009G014600, Sobic.009G026000, Sobic.009G035700, Sobic.009G047200, Sobic.009G057300, Sobic.009G064500, Sobic.009G068000, Sobic.009G069200, Sobic.009G071300, Sobic.009G073700, Sobic.009G074850, Sobic.009G075300, Sobic.009G077400,
Sobic.009G079600, Sobic.009G085400, Sobic.009G087540, Sobic.009G090800, Sobic.009G094000, Sobic.009G097000, Sobic.009G103900, Sobic.009G107080, Sobic.009G115000, Sobic.009G115400, Sobic.009G115600, Sobic.009G117200, Sobic.009G118900, Sobic.009G119100, Sobic.009G119300, Sobic.009G132800, Sobic.009G138500, Sobic.009G139500, Sobic.009G140500, Sobic.009G151100, Sobic.009G161500, Sobic.009G165500, Sobic.009G166700, Sobic.009G168400, Sobic.009G169000,
Sobic.009G170200, Sobic.009G171900, Sobic.009G176700, Sobic.009G179400, Sobic.009G184000, Sobic.009G184700, Sobic.009G188100, Sobic.009G192450, Sobic.009G194000, Sobic.009G195500, Sobic.009G205000, Sobic.009G205400, Sobic.009G207900, Sobic.009G209150, Sobic.009G214400, Sobic.009G215300, Sobic.009G217200, Sobic.009G220000, Sobic.009G230600, Sobic.009G230700, Sobic.009G232100, Sobic.009G232800, Sobic.009G234300, Sobic.009G236200, Sobic.009G238500,
Sobic.009G240400, Sobic.009G246700, Sobic.009G250400, Sobic.009G250700, Sobic.010G002500, Sobic.010G005900, Sobic.010G017000, Sobic.010G020600, Sobic.010G024600, Sobic.010G025600, Sobic.010G030200, Sobic.010G034200, Sobic.010G039700, Sobic.010G049100, Sobic.010G055700, Sobic.010G055800, Sobic.010G056600, Sobic.010G056800, Sobic.010G056900, Sobic.010G058300, Sobic.010G073700, Sobic.010G074300, Sobic.010G074432, Sobic.010G074500, Sobic.010G074920,
Sobic.010G078800, Sobic.010G080500, Sobic.010G087300, Sobic.010G092550, Sobic.010G095600, Sobic.010G097200, Sobic.010G101600, Sobic.010G103600, Sobic.010G113300, Sobic.010G120800, Sobic.010G122800, Sobic.010G123000, Sobic.010G133450, Sobic.010G138300, Sobic.010G138500, Sobic.010G140700, Sobic.010G147500, Sobic.010G152500, Sobic.010G155300, Sobic.010G166950, Sobic.010G180000, Sobic.010G183201, Sobic.010G192300, Sobic.010G193100, Sobic.010G193200,
Sobic.010G195100, Sobic.010G197200, Sobic.010G200400, Sobic.010G202500, Sobic.010G225500, Sobic.010G229450, Sobic.010G234500, Sobic.010G236500, Sobic.010G238800, Sobic.010G241100, Sobic.010G249800, Sobic.010G250900, Sobic.010G256600, Sobic.010G258600, Sobic.010G259500, Sobic.010G259600, Sobic.010G260200, Sobic.010G263151, Sobic.010G267000, Sobic.010G267600, Sobic.010G271000, Sobic.010G271200, Sobic.K005101, Sobic.K025900
